Degradation of flavonoids - Pseudothermotoga lettingae
KEGG pathway tle00946
Organism: Pseudothermotoga lettingae (Prokaryotes > Bacteria > Thermotogota > Pseudothermotoga)
Derived from the reference map by orthology, which does not show that the pathway is active here.
Class: Metabolism > Biosynthesis of other secondary metabolites

Reactions
Daidzin => Daidzein. Daidzin + H2O <=> Daidzein + beta-D-Glucose (R13051, EC 3.2.1.21). Catalysed by beta-glucosidase: Tlet_1036.
Genistin => Genistein. Genistin + H2O <=> Genistein + beta-D-Glucose (R13052, EC 3.2.1.21). Catalysed by beta-glucosidase: Tlet_1036.
Isoquercitrin => Quercetin. Isoquercitrin + H2O <=> Quercetin + beta-D-Glucose (R13065, EC 3.2.1.21). Catalysed by beta-glucosidase: Tlet_1036.
Naringenin 7-O-beta-D-glucoside => Naringenin. Naringenin 7-O-beta-D-glucoside + H2O <=> Naringenin + beta-D-Glucose (R13081, EC 3.2.1.21). Catalysed by beta-glucosidase: Tlet_1036.
